One subsystem of EMBL GEMs Dyella japonica UNC79MFTsu3 2, a genome-scale metabolic model of Dyella japonica UNC79MFTsu3 2: 7 reactions and 2 genes.
The model file names no subsystems; reactions are grouped by the subsystem or pathway that their identifiers have in BiGG, VMH, KEGG or MetaCyc, so a group may be only a fragment of its pathway.

1. Benzoylsuccinyl-CoA thiolase
   Coenzyme A + 4 H+ + O-Succinylbenzoyl-CoA <-> Succinyl-CoA + Benzoyl-CoA  (cytosol)

2. Succinyl:benzoate CoA transferase
   4 H+ + Succinyl-CoA + Benzoate <-> Succinate + Benzoyl-CoA  (cytosol)
   Genes: WP_026634563.1

3. Succinyl:4-hydroxybenzoate CoA transferase
   4-Hydroxybenzoate + Succinyl-CoA <-> Succinate + 4 hydroxybenoyl CoA  (cytosol)
   Genes: WP_026634563.1

4. 4-hydroxybenzoylCoA reducatse
   6 H+ + 4 hydroxybenoyl CoA + Ferredoxin (reduced form 4:2) -> H2O + Benzoyl-CoA + Ferredoxin (oxidized form 4:2)  (cytosol)

5. Benzyl alcohol dehydrogenase, EC 1.1.1.90
   Nicotinamide adenine dinucleotide + Benzyl alcohol <-> H+ + Nicotinamide adenine dinucleotide - reduced + Benzaldehyde  (cytosol)

6. Benzaldehyde dehydrogenase, EC 1.2.1.29
   H2O + Nicotinamide adenine dinucleotide + Benzaldehyde -> 2 H+ + Nicotinamide adenine dinucleotide - reduced + Benzoate  (cytosol)
   Genes: WP_026633212.1

7. VNDH 2, EC 1.2.1.64
   H2O + Nicotinamide adenine dinucleotide + 4-Hydroxybenzaldehyde -> 4-Hydroxybenzoate + 2 H+ + Nicotinamide adenine dinucleotide - reduced  (cytosol)
   Genes: WP_026633212.1

Genes: WP_026633212.1, WP_026634563.1

Subsystem: Aromatic Compound degradation